A KEGG organism pathway
Organism: Candidatus Palibaumannia cicadellinicola B-GSS (Prokaryotes > Bacteria > other Gammaproteobacteria > Palibaumannia)
Derived from the reference map by orthology, which does not show that the pathway is active here.

[Genes]
ddlA (AB162_338): D-alanine--D-alanine ligase [K01921; EC 6.3.2.4]
murF (AB162_470): UDP-N-acetylmuramoylalanyl-D-glutamyl-2,6-diaminopimelate--D-alanyl-D-alanine ligase [K01929; EC 6.3.2.10]
mraY (AB162_469): Phospho-N-acetylmuramoyl-pentapeptide-transferase [K01000; EC 2.7.8.13]
murG (AB162_466): UDP-N-acetylglucosamine--N-acetylmuramyl-(pentapeptide) pyrophosphoryl-undecaprenol N-acetylglucosamine transferase [K02563; EC 2.4.1.227]

This pathway is Vancomycin resistance - Candidatus Palibaumannia cicadellinicola B-GSS.
KEGG pathway bcig01502
Class: Human Diseases > Drug resistance: antimicrobial
